pyruvate decarboxylation to acetyl CoA

Organism: Quercus lobata
Source: ValleyoakCyc enzyme list, placed on PMN pathways by enzyme name (computationally predicted pathway/genome database)

Identifier: PYRUVDEHYD-PWY
Synonyms: pyruvate dehydrogenase complex; acetyl-CoA biosynthesis I (pyruvate dehydrogenase complex); pyruvic acid decarboxylation to acetyl CoA; pyruvate dehydrogenase system
Pathway class: Acetyl-CoA Biosynthesis; Carboxylic Acid Degradation
Part of: superpathway of acetyl-CoA biosynthesis; superpathway of cytosolic glycolysis (plants), pyruvate dehydrogenase and TCA cycle
Linked pathways: pyruvate -> Glycolysis; acetyl-CoA -> TCA cycle
Evidence in the reference record: experimental

Summary (from the reference record of this pathway):
General Information: 2-Oxo acid dehydrogenase complexes convert 2-oxo acids to the corresponding acyl-CoA derivatives in an irreversible reaction. Five members of this family are known at present, including the pyruvate dehydrogenase complex, the 2-oxoglutarate dehydrogenase complex, the branched-chain α-keto acid dehydrogenase complex, the glycine dehydrogenase complex, and the acetoin dehydrogenase complex. The 2-oxo acid dehydrogenase complexes share a common structure. They consist of three main components, namely a 2-oxo acid dehydrogenase (E1), a dihydrolipoamide acyltransferase (E2), and dihydrolipoamide dehydrogenase (E3). Plants have two forms of pyruvate dehydrogenase complex, one in the plastid and the other in the mitochondrion. The two complexes have distinct physiological roles. The plastid pyruvate dehydrogenase complex provides the main acetyl-CoA source for de novo fatty acid biosynthesis (fatty acid biosynthesis initiation I). The mitochondrial complex provides acetyl-CoA for the TCA cycle II (plants and fungi) cycle and NADH for oxidative phosphorylation. Both complexes are feedback inhibited by acetyl-CoA and NADH. However the two complexes differ in other aspects of enzyme characteristics. The mitochondrial complex but not the plastid one is regulated by phosphorylation. The plastid complex requires higher Mg2+ concentration and more alkaline pH for maximal enzyme activity [PMID 12631264].

Reactions in order:
1. coenzyme A + a [pyruvate dehydrogenase E2 protein] N6-S-acetyldihydrolipoyl-L-lysine => acetyl-CoA + a [pyruvate dehydrogenase E2 protein] N6-dihydrolipoyl-L-lysine (EC 2.3.1.12; RXN0-1133)
   enzyme: lipoate acetyltransferase, encoded by QL04P040516, QL05P009499, QL07P016717, QL01P043790, QL02P034035
   follows step 3
2. a [pyruvate dehydrogenase E2 protein] N6-dihydrolipoyl-L-lysine + NAD+ => a [pyruvate dehydrogenase E2 protein] N6-lipoyl-L-lysine + NADH + H+ (EC 1.8.1.4; RXN0-1132)
   enzyme: dihydrolipoamide dehydrogenase, encoded by QL06P011576, QL06P013389
3. pyruvate + a [pyruvate dehydrogenase E2 protein] N6-lipoyl-L-lysine + H+ => a [pyruvate dehydrogenase E2 protein] N6-S-acetyldihydrolipoyl-L-lysine + CO2 (EC 1.2.4.1; RXN0-1134)
   enzyme: pyruvate:[dihydrolipoyllysine-residue acetyltransferase]-lipoyllysine 2-oxidoreductase, encoded by QL03P067405, QL04P075882, QL05P057475, QL08P047239, QL10P001321, QL10P001336, QL03P050662

Genes (14): LTA3, QL05P009499, QL07P016717, QL01P043790, EMB3003, QL06P011576, MTLPD1, QL03P067405, QL04P075882, QL05P057475, QL08P047239, QL10P001321, QL10P001336, QL03P050662
